Organism: Cucumis melo
Source: PlantRegMap
Method: promoter scan with the factor's binding motif, no further support

Genes with the motif in their promoter (176):
MELO3C022935, MELO3C007368, MELO3C018503, MELO3C012303, MELO3C007919, MELO3C006984, MELO3C000197, MELO3C004165, MELO3C012327, MELO3C021666, MELO3C011978, MELO3C013608, MELO3C024539, MELO3C012710, MELO3C017505, MELO3C024184, MELO3C021315, MELO3C011863, MELO3C013748, MELO3C012809, MELO3C011518, MELO3C015387, MELO3C003391, MELO3C007282, MELO3C023595,
MELO3C008177, MELO3C002103, MELO3C016775, MELO3C006402, MELO3C013881, MELO3C021996, MELO3C020179, MELO3C015957, MELO3C017385, MELO3C007810, MELO3C021748, MELO3C010905, MELO3C011753, MELO3C019593, MELO3C009154, MELO3C020570, MELO3C012848, MELO3C017303, MELO3C003348, MELO3C007094, MELO3C024863, MELO3C022450, MELO3C004212, MELO3C025914, MELO3C024305,
MELO3C022244, MELO3C009651, MELO3C008677, MELO3C015153, MELO3C010724, MELO3C000013, MELO3C002513, MELO3C004922, MELO3C020115, MELO3C012484, MELO3C014522, MELO3C007655, MELO3C013913, MELO3C025816, MELO3C008794, MELO3C007194, MELO3C026641, MELO3C004356, MELO3C005097, MELO3C011573, MELO3C014574, MELO3C026279, MELO3C016034, MELO3C012547, MELO3C018670,
MELO3C003873, MELO3C003481, MELO3C003199, MELO3C020468, MELO3C023872, MELO3C020532, MELO3C015989, MELO3C012020, MELO3C027410, MELO3C015842, MELO3C019112, MELO3C025593, MELO3C006426, MELO3C004954, MELO3C009813, MELO3C001422, MELO3C021294, MELO3C007464, MELO3C016899, MELO3C022779, MELO3C010921, MELO3C019518, MELO3C012928, MELO3C025197, MELO3C014282,
MELO3C003560, MELO3C009276, MELO3C008847, MELO3C002902, MELO3C000330, MELO3C021329, MELO3C012122, MELO3C009793, MELO3C019878, MELO3C006781, MELO3C002104, MELO3C006465, MELO3C001542, MELO3C017722, MELO3C017105, MELO3C005231, MELO3C005617, MELO3C011626, MELO3C002781, MELO3C006757, MELO3C019427, MELO3C020557, MELO3C022019, MELO3C008675, MELO3C020313,
MELO3C015457, MELO3C017928, MELO3C005725, MELO3C003579, MELO3C017029, MELO3C004040, MELO3C008227, MELO3C017438, MELO3C015910, MELO3C016006, MELO3C019609, MELO3C019806, MELO3C011723, MELO3C024180, MELO3C014280, MELO3C014249, MELO3C025867, MELO3C026234, MELO3C018764, MELO3C025391, MELO3C016956, MELO3C008248, MELO3C025649, MELO3C014905, MELO3C023054,
MELO3C026235, MELO3C018729, MELO3C012617, MELO3C002705, MELO3C009758, MELO3C024243, MELO3C012079, MELO3C025356, MELO3C015499, MELO3C026280, MELO3C012674, MELO3C013483, MELO3C006511, MELO3C013624, MELO3C014348, MELO3C009381, MELO3C013742, MELO3C026721, MELO3C013835, MELO3C021369, MELO3C022343, MELO3C027079, MELO3C000907, MELO3C025512, MELO3C026454,
MELO3C012130

Regulon: MELO3C017069 targets
